Pathway: reverse cholesterol transport pathway
Species: Rattus rattus
Database: Rat Genome Database Pathway Ontology annotations
Description: Reverse cholesterol transport (RCT) is the pathway by which cholesterol from extrahepatic cells/tissue is transported to the liver for excretion. The pathway may prevent the development of atherosclerosis by reducing the accumulation of cholesterol in the walls of arteries.
Identifier: PW:0000498
Parent terms: is a cholesterol transport pathway; part of lipoprotein metabolic pathway
Child terms with annotated genes: altered reverse cholesterol transport pathway (1)
Evidence codes: ISO sequence orthology

Genes annotated directly (9):
- LOC116899511 (sterol 26-hydroxylase, mitochondrial): ISO PMID:16258026
- Cav1 (caveolin 1): ISO PMID:16227687; ISO PMID:16258026
- Abca1 (ATP binding cassette subfamily A member 1): ISO PMID:16227687; ISO PMID:16258026
- Cav2 (caveolin 2): ISO PMID:16258026
- Lcat (lecithin-cholesterol acyltransferase): ISO PMID:16227687; ISO PMID:16258026
- Scarb1 (scavenger receptor class B member 1): ISO PMID:14592533; ISO PMID:16258026
- Pltp (phospholipid transfer protein): ISO PMID:16258026
- Apoa1 (apolipoprotein A1): ISO PMID:16227687; ISO PMID:16258026
- Lipc (lipase C, hepatic type): ISO PMID:16227687; ISO PMID:16258026
